Organism: Methylomonas koyamae. Proteins placed by automatic annotation (unreviewed entries).

Sub-pathway: L-glutamate 5-semialdehyde from L-glutamate
Step 1 of 2: glutamate 5-kinase (EC 2.7.2.11). Genes: proB (A1355_12265, A0A177N9K5)
  L-glutamate + ATP = L-glutamyl 5-phosphate + ADP [RHEA:14877]
Step 2 of 2: glutamate-5-semialdehyde dehydrogenase (EC 1.2.1.41). Genes: proA (A1355_04460, A0A177NN44), proA (A1355_17525, A0A177PDB1)
  L-glutamate 5-semialdehyde + phosphate + NADP(+) = L-glutamyl 5-phosphate + NADPH + H(+) [RHEA:19541]

Sub-pathway: L-proline from L-glutamate 5-semialdehyde
Step 1 of 1: pyrroline-5-carboxylate reductase (EC 1.5.1.2). Genes: proC (A1355_20165, A0A177P3D3)
  L-proline + NADP(+) = (S)-1-pyrroline-5-carboxylate + NADPH + 2 H(+) [RHEA:14109]
  L-proline + NAD(+) = (S)-1-pyrroline-5-carboxylate + NADH + 2 H(+) [RHEA:14105]

Pathway: L-proline biosynthesis (amino-acid biosynthesis) in Methylomonas koyamae.
